# Virion - Adenovirus - Numida meleagris (helmeted guineafowl)
KEGG pathway nmel03267
Organism: Numida meleagris (helmeted guineafowl) (Eukaryotes > Animals > Birds > Galliformes)
Projected from a reference pathway through KEGG orthologs, so not all of it need apply to this organism.
Class: Genetic Information Processing > Information processing in viruses

Genes:
- CXADR (110401906): coxsackievirus and adenovirus receptor isoform X1 [K06788]
- 110401347: T-lymphocyte activation antigen CD80-like isoform X1 [K05412]
- CD86 (110398802): T-lymphocyte activation antigen CD86 isoform X1 [K05413]
